Organism: Wenjunlia vitaminophila. Proteins placed by automatic annotation (unreviewed entries).

Sub-pathway: sn-glycerol 3-phosphate from glycerol
Step 1 of 1: glycerol kinase (EC 2.7.1.30). Genes: glpK (AQ490_23860, A0A0T6LRE3), glpK (AQ490_14085, A0A0T6LWL8)
  glycerol + ATP = sn-glycerol 3-phosphate + ADP + H(+) [RHEA:21644]

Pathway: glycerol degradation via glycerol kinase pathway (polyol metabolism) in Wenjunlia vitaminophila.
